RNA biosynthesis > transcriptional regulation (part 2 of 2)
Brassica rapa, MapMan bin assignment (PLAZA 5.0)

Identifier: 15.5
Parent bin: RNA biosynthesis
Child terms with annotated genes: RNA biosynthesis > transcriptional regulation > C2C2 transcription factor superfamily (186); RNA biosynthesis > transcriptional regulation > transcription factor (E2F) (10); RNA biosynthesis > transcriptional regulation > transcription factor (EIL) (12); RNA biosynthesis > transcriptional regulation > transcription factor (GRAS) (49); RNA biosynthesis > transcriptional regulation > transcription factor (HSF) (51); RNA biosynthesis > transcriptional regulation > transcription factor (MADS/AGL) (171); RNA biosynthesis > transcriptional regulation > transcription factor (C2H2-ZF) (181); RNA biosynthesis > transcriptional regulation > transcription factor (C3H-ZF) (67); RNA biosynthesis > transcriptional regulation > transcription factor (NAC) (201); RNA biosynthesis > transcriptional regulation > transcription factor (SBP) (29); RNA biosynthesis > transcriptional regulation > transcription factor (TCP) (39); RNA biosynthesis > transcriptional regulation > MYB  transcription factor superfamily (388); RNA biosynthesis > transcriptional regulation > transcription factor (Trihelix) (38); RNA biosynthesis > transcriptional regulation > transcription factor (TUB) (14); RNA biosynthesis > transcriptional regulation > WRKY transcription factor activity (160); RNA biosynthesis > transcriptional regulation > transcription factor (ARR-B) (16); RNA biosynthesis > transcriptional regulation > transcription factor (AS2/LOB) (70); RNA biosynthesis > transcriptional regulation > transcription factor (ARID) (9); RNA biosynthesis > transcriptional regulation > transcription factor (CAMTA) (9); RNA biosynthesis > transcriptional regulation > transcription factor (ELF3) (5); RNA biosynthesis > transcriptional regulation > transcription factor (GeBP) (24); RNA biosynthesis > transcriptional regulation > transcription factor (PHD) (10); RNA biosynthesis > transcriptional regulation > Homeobox  transcription factor superfamily (196); RNA biosynthesis > transcriptional regulation > transcription factor (bHLH) (293); RNA biosynthesis > transcriptional regulation > transcription factor (S1Fa) (6); RNA biosynthesis > transcriptional regulation > transcription factor (BBR/BPC) (9); RNA biosynthesis > transcriptional regulation > transcription factor (BSD) (9); RNA biosynthesis > transcriptional regulation > transcription factor (VOZ) (4); RNA biosynthesis > transcriptional regulation > transcription factor (OFP) (28); RNA biosynthesis > transcriptional regulation > phosphatase-type transcription factor (DBP) (9); RNA biosynthesis > transcriptional regulation > transcription factor (BZR) (15); RNA biosynthesis > transcriptional regulation > transcription factor (LFY) (2); RNA biosynthesis > transcriptional regulation > transcription factor (LIM) (13); RNA biosynthesis > transcriptional regulation > bZIP  transcription factor superfamily (139); RNA biosynthesis > transcriptional regulation > transcription factor (HRT) (4); RNA biosynthesis > transcriptional regulation > transcription factor (PLATZ) (26); RNA biosynthesis > transcriptional regulation > transcription factor (ULT) (3); RNA biosynthesis > transcriptional regulation > transcription factor (TIFY) (25); RNA biosynthesis > transcriptional regulation > transcription factor (FRS/FRF) (17); RNA biosynthesis > transcriptional regulation > transcription factor (SRS) (16); RNA biosynthesis > transcriptional regulation > transcription factor (SAP) (1); RNA biosynthesis > transcriptional regulation > transcription factor (HUA2) (5); RNA biosynthesis > transcriptional regulation > transcription factor (DPB3) (3); RNA biosynthesis > transcriptional regulation > NF-Y transcription factor complex (40); RNA biosynthesis > transcriptional regulation > B3  transcription factor superfamily (194); RNA biosynthesis > transcriptional regulation > GRF-GIF transcription factor complex (22); RNA biosynthesis > transcriptional regulation > transcriptional repression (53); RNA biosynthesis > transcriptional regulation > transcriptional co-activator (BET/GTE) (15); RNA biosynthesis > transcriptional regulation > transcriptional co-activator (P15) (3); RNA biosynthesis > transcriptional regulation > transcriptional co-regulator (Pirin) (7); RNA biosynthesis > transcriptional regulation > NIN-like  transcription factor superfamily (26); RNA biosynthesis > transcriptional regulation > AP2/ERF  transcription factor superfamily (265); RNA biosynthesis > transcriptional regulation > AHL transcription factor superfamily (54); RNA biosynthesis > transcriptional regulation > transcription factor (TCX/CPP) (15)

RNA biosynthesis > transcriptional regulation > transcription factor (AS2/LOB), continued:
- BraA10t45071Z
- BraSC246t45836Z

RNA biosynthesis > transcriptional regulation > transcription factor (ARID) (9):
BraA04t18885Z, BraA05t19563Z, BraA06t24800Z, BraA07t28152Z, BraA07t29278Z, BraA07t31747Z, BraA08t34851Z, BraA09t36772Z, BraA09t38346Z

RNA biosynthesis > transcriptional regulation > transcription factor (CAMTA) (9):
BraA02t06477Z, BraA04t17313Z, BraA05t22095Z, BraA07t30888Z, BraA07t31018Z, BraA08t33216Z, BraA09t36507Z, BraA09t41159Z, BraA10t44836Z

RNA biosynthesis > transcriptional regulation > transcription factor (ELF3) (5):
BraA01t03472Z, BraA03t13372Z, BraA04t17595Z, BraA05t21620Z, BraA09t40944Z

RNA biosynthesis > transcriptional regulation > transcription factor (GeBP) (24):
- BraA03t14650Z
- BraA01t01602Z
- BraA05t22985Z
- BraA04t18279Z
- BraA06t24012Z
- BraA09t36149Z
- BraA01t01553Z
- BraA01t02698Z
- BraA01t02694Z
- BraA06t26700Z
- BraA09t37306Z
- BraA04t17162Z
- BraA07t28789Z
- BraA01t02790Z
- BraA01t02756Z
- BraA01t04500Z
- BraA01t03191Z
- BraA04t16712Z
- BraA01t02696Z
- BraA04t16555Z
- BraA05t20537Z
- BraA01t02697Z
- BraA01t02743Z
- BraA04t16714Z

RNA biosynthesis > transcriptional regulation > transcription factor (PHD) (10):
- BraA01t02612Z
- BraA02t05132Z
- BraA02t05684Z
- BraA02t06408Z
- BraA02t08252Z
- BraA03t09897Z
- BraA03t10398Z
- BraA06t27284Z
- BraA10t43934Z
- BraA10t44606Z

RNA biosynthesis > transcriptional regulation > Homeobox  transcription factor superfamily (196):
BraA03t12008Z, BraA08t34750Z, BraA02t07981Z, BraA01t00206Z, BraA10t42649Z, BraA03t11154Z, BraA02t07014Z, BraA08t34950Z, BraA02t04708Z, BraA01t04585Z, BraA02t07029Z, BraA02t06715Z, BraA06t26145Z, BraA06t24618Z, BraA02t06660Z, BraA02t09309Z, BraA06t27421Z, BraA05t19111Z, BraA02t05711Z, BraA09t40731Z, BraA03t09517Z, BraA07t29723Z, BraA09t37869Z, BraA07t30535Z, BraA02t09360Z,
BraA02t07474Z, BraA04t17429Z, BraA04t16909Z, BraA08t34906Z, BraA01t00514Z, BraA04t17324Z, BraA02t07510Z, BraA07t31293Z, BraA01t00592Z, BraA05t20039Z, BraA05t22013Z, BraA09t37904Z, BraA05t23130Z, BraA08t33910Z, BraA03t15166Z, BraA09t41541Z, BraA03t12206Z, BraA07t31636Z, BraA07t30621Z, BraA08t32275Z, BraA03t11240Z, BraA03t15211Z, BraA07t28097Z, BraA06t27382Z, BraA09t36024Z,
BraA05t19938Z, BraA07t30177Z, BraA02t06674Z, BraA08t32600Z, BraA01t01534Z, BraA06t26943Z, BraA07t30526Z, BraA09t37605Z, BraA01t00123Z, BraA01t00764Z, BraA09t39121Z, BraA04t15804Z, BraA04t17998Z, BraA07t30772Z, BraA02t07497Z, BraA07t31482Z, BraA09t36809Z, BraA02t06752Z, BraA08t34247Z, BraA03t10021Z, BraA01t04569Z, BraA01t00098Z, BraA09t38169Z, BraA09t41148Z, BraA07t30280Z,
BraA09t39543Z, BraA09t41068Z, BraA06t23418Z, BraA09t41556Z, BraA08t34196Z, BraA05t20770Z, BraA07t31580Z, BraA06t26150Z, BraA02t06128Z, BraA03t09647Z, BraA05t20114Z, BraA02t05064Z, BraA06t26940Z, BraA03t15614Z, BraA03t13208Z, BraA09t35727Z, BraA05t19541Z, BraA07t28032Z, BraA10t45383Z, BraA09t41578Z, BraA09t40695Z, BraA08t34137Z, BraA09t36554Z, BraA03t15437Z, BraA10t43868Z,
BraA09t39621Z, BraA05t20254Z, BraA09t39858Z, BraA03t13908Z, BraA09t36023Z, BraA10t43739Z, BraA02t08207Z, BraA02t08320Z, BraA03t14368Z, BraA10t43067Z, BraA08t33313Z, BraA07t29925Z, BraA07t31624Z, BraA03t11842Z, BraA05t23106Z, BraA02t05410Z, BraA08t34996Z, BraA06t24692Z, BraA10t45101Z, BraA01t00503Z, BraA09t35887Z, BraA06t24536Z, BraA05t19947Z, BraA04t17099Z, BraA10t44702Z,
BraA05t23182Z, BraA04t18242Z, BraA04t18913Z, BraA03t09823Z, BraA01t04667Z, BraA09t37219Z, BraA10t44429Z, BraA03t10426Z, BraA04t17732Z, BraA05t22597Z, BraA01t00194Z, BraA01t03601Z, BraA04t18157Z, BraA02t05264Z, BraA07t31637Z, BraA07t31194Z, BraA07t29292Z, BraA04t17361Z, BraA02t05536Z, BraA02t04861Z, BraA09t37271Z, BraA01t01916Z, BraA03t15378Z, BraA07t30568Z, BraA06t26522Z,
BraA01t00290Z, BraA09t36830Z, BraA10t44433Z, BraA09t42087Z, BraA01t01251Z, BraA01t04646Z, BraA09t37942Z, BraA02t05375Z, BraA10t45009Z, BraA03t15522Z, BraA04t18816Z, BraA07t28243Z, BraA08t34274Z, BraA09t36842Z, BraA08t34090Z, BraA05t21076Z, BraA03t09439Z, BraA07t28007Z, BraA03t13709Z, BraA09t36982Z, BraA07t31181Z, BraA05t23203Z, BraA08t33521Z, BraA03t12376Z, BraA08t33735Z,
BraA06t26281Z, BraA06t25241Z, BraA03t14135Z, BraA02t09316Z, BraA02t08949Z, BraA04t17646Z, BraA05t21851Z, BraA09t40809Z, BraA09t36630Z, BraA09t41344Z, BraA07t29451Z, BraA02t04782Z, BraA08t34200Z, BraA01t01972Z, BraA05t19476Z, BraA10t45273Z, BraA10t44268Z, BraA10t44226Z, BraA05t19882Z, BraA06t24226Z, BraA09t35902Z

RNA biosynthesis > transcriptional regulation > transcription factor (bHLH) (293):
BraA01t00117Z BraA01t00170Z BraA01t00253Z BraA01t00382Z BraA01t00435Z BraA01t00671Z BraA01t00720Z BraA01t00741Z BraA01t00765Z BraA01t00836Z BraA01t00858Z BraA01t00937Z BraA01t01209Z BraA01t01211Z BraA01t01277Z BraA01t01621Z BraA01t02027Z BraA01t02044Z BraA01t02332Z BraA01t02497Z BraA01t03177Z BraA01t03233Z BraA01t03261Z BraA01t03312Z BraA01t03519Z
BraA01t03571Z BraA01t03603Z BraA01t03784Z BraA01t04430Z BraA01t04452Z BraA01t04473Z BraA02t04695Z BraA02t04998Z BraA02t05878Z BraA02t05939Z BraA02t05954Z BraA02t06079Z BraA02t06183Z BraA02t06277Z BraA02t06423Z BraA02t06552Z BraA02t06613Z BraA02t06617Z BraA02t06702Z BraA02t06771Z BraA02t06828Z BraA02t06934Z BraA02t06978Z BraA02t07475Z BraA02t08423Z
BraA02t08480Z BraA02t08610Z BraA02t08741Z BraA02t09064Z BraA02t09252Z BraA02t09310Z BraA02t09325Z BraA03t09530Z BraA03t09709Z BraA03t10022Z BraA03t10559Z BraA03t10603Z BraA03t10744Z BraA03t10822Z BraA03t10938Z BraA03t11049Z BraA03t11188Z BraA03t11488Z BraA03t11597Z BraA03t11605Z BraA03t11613Z BraA03t11794Z BraA03t11854Z BraA03t11925Z BraA03t12275Z
BraA03t12387Z BraA03t12394Z BraA03t12395Z BraA03t12605Z BraA03t12629Z BraA03t13341Z BraA03t13373Z BraA03t13483Z BraA03t13651Z BraA03t13741Z BraA03t13810Z BraA03t14063Z BraA03t14076Z BraA03t14332Z BraA03t14669Z BraA03t14670Z BraA03t14933Z BraA03t14991Z BraA03t15296Z BraA03t15471Z BraA03t15499Z BraA04t15798Z BraA04t15963Z BraA04t16013Z BraA04t16063Z
BraA04t16068Z BraA04t16069Z BraA04t16070Z BraA04t16082Z BraA04t16455Z BraA04t16826Z BraA04t17090Z BraA04t17352Z BraA04t17353Z BraA04t17356Z BraA04t17465Z BraA04t17704Z BraA04t17924Z BraA04t17925Z BraA04t18164Z BraA04t18512Z BraA04t18595Z BraA04t18601Z BraA04t18665Z BraA04t18696Z BraA04t18707Z BraA04t18712Z BraA04t18901Z BraA04t18922Z BraA05t19055Z
BraA05t19099Z BraA05t19127Z BraA05t19200Z BraA05t19212Z BraA05t19273Z BraA05t19306Z BraA05t19341Z BraA05t19349Z BraA05t20029Z BraA05t20314Z BraA05t20369Z BraA05t20370Z BraA05t20568Z BraA05t20884Z BraA05t20958Z BraA05t21249Z BraA05t21352Z BraA05t21556Z BraA05t21619Z BraA05t21699Z BraA05t21852Z BraA05t22088Z BraA05t22816Z BraA05t22866Z BraA05t22907Z
BraA05t22942Z BraA06t23473Z BraA06t23582Z BraA06t23810Z BraA06t23833Z BraA06t23890Z BraA06t23922Z BraA06t23942Z BraA06t23947Z BraA06t24076Z BraA06t24097Z BraA06t24569Z BraA06t25073Z BraA06t25590Z BraA06t25665Z BraA06t26043Z BraA06t26123Z BraA06t26172Z BraA06t26259Z BraA06t26823Z BraA06t26948Z BraA06t27097Z BraA06t27173Z BraA06t27431Z BraA06t27438Z
BraA06t27446Z BraA06t27645Z BraA07t28035Z BraA07t28212Z BraA07t28613Z BraA07t28660Z BraA07t28661Z BraA07t28662Z BraA07t28726Z BraA07t28804Z BraA07t28947Z BraA07t29192Z BraA07t29410Z BraA07t29415Z BraA07t29581Z BraA07t29711Z BraA07t29982Z BraA07t29983Z BraA07t30021Z BraA07t30227Z BraA07t30575Z BraA07t30666Z BraA07t30806Z BraA07t30838Z BraA07t30969Z
BraA07t31110Z BraA07t31126Z BraA07t31132Z BraA07t31316Z BraA07t31395Z BraA07t31518Z BraA07t31573Z BraA08t32829Z BraA08t33077Z BraA08t33219Z BraA08t33516Z BraA08t33640Z BraA08t33694Z BraA08t33886Z BraA08t33899Z BraA08t33934Z BraA08t34070Z BraA08t34178Z BraA08t34213Z BraA08t34252Z BraA08t34266Z BraA08t34433Z BraA08t34558Z BraA08t34563Z BraA08t34643Z
BraA08t34703Z BraA08t34727Z BraA08t34778Z BraA08t35180Z BraA08t35303Z BraA08t35330Z BraA08t35536Z BraA09t35683Z BraA09t35774Z BraA09t35851Z BraA09t36019Z BraA09t36426Z BraA09t36603Z BraA09t36695Z BraA09t36828Z BraA09t36859Z BraA09t36977Z BraA09t37031Z BraA09t37182Z BraA09t37308Z BraA09t37658Z BraA09t37850Z BraA09t37859Z BraA09t37863Z BraA09t37866Z
BraA09t38131Z BraA09t38474Z BraA09t38712Z BraA09t39044Z BraA09t39345Z BraA09t39534Z BraA09t39710Z BraA09t39803Z BraA09t39917Z BraA09t40440Z BraA09t40441Z BraA09t40442Z BraA09t40517Z BraA09t40577Z BraA09t40584Z BraA09t40816Z BraA09t40831Z BraA09t41122Z BraA09t41124Z BraA09t41285Z BraA09t41838Z BraA09t41840Z BraA09t41841Z BraA09t41863Z BraA09t41891Z
BraA09t42219Z BraA10t42342Z BraA10t42386Z BraA10t42443Z BraA10t42713Z BraA10t42718Z BraA10t42748Z BraA10t43043Z BraA10t43154Z BraA10t43293Z BraA10t43540Z BraA10t43598Z BraA10t43613Z BraA10t44432Z BraA10t44752Z BraA10t44831Z BraA10t44903Z BraSC79t46680Z

RNA biosynthesis > transcriptional regulation > transcription factor (S1Fa) (6):
BraA01t04284Z, BraA03t12757Z, BraA04t16321Z, BraA05t22719Z, BraA07t29841Z, BraA09t40103Z

RNA biosynthesis > transcriptional regulation > transcription factor (BBR/BPC) (9):
- BraA09t40682Z
- BraA04t15900Z
- BraA09t41557Z
- BraA06t24253Z
- BraA07t30142Z
- BraA06t27752Z
- BraA03t11209Z
- BraA08t34352Z
- BraA08t35109Z

RNA biosynthesis > transcriptional regulation > transcription factor (BSD) (9):
BraA01t02360Z, BraA02t06618Z, BraA04t16588Z, BraA06t23956Z, BraA06t26206Z, BraA07t28527Z, BraA08t35635Z, BraA09t41831Z, BraA10t42463Z

RNA biosynthesis > transcriptional regulation > transcription factor (VOZ) (4):
BraA08t34498Z, BraA04t18672Z, BraA09t39264Z, BraA05t19285Z

RNA biosynthesis > transcriptional regulation > transcription factor (OFP) (28):
BraA05t20429Z BraA05t20278Z BraA04t18256Z BraA02t07380Z BraA02t05524Z BraA04t17845Z BraA07t32050Z BraA02t04676Z BraA09t42008Z BraA01t02181Z BraA10t45185Z BraA04t18255Z BraA09t40024Z BraA05t19931Z BraA02t05645Z BraA10t43635Z BraA10t42681Z BraA03t14239Z BraA02t05849Z BraA10t43936Z BraA06t26249Z BraA05t19930Z BraA03t12179Z BraA08t33393Z BraA07t28013Z
BraA10t44081Z BraA09t42073Z BraA01t01033Z

RNA biosynthesis > transcriptional regulation > phosphatase-type transcription factor (DBP) (9):
BraA01t02250Z, BraA04t15785Z, BraA04t18095Z, BraA05t20136Z, BraA05t22075Z, BraA06t23677Z, BraA09t39923Z, BraA09t40841Z, BraA09t40954Z

RNA biosynthesis > transcriptional regulation > transcription factor (BZR) (15):
- BraA01t00201Z
- BraA01t01038Z
- BraA02t07005Z
- BraA02t07238Z
- BraA02t07934Z
- BraA03t13897Z
- BraA03t15524Z
- BraA05t19549Z
- BraA06t24663Z
- BraA07t30547Z
- BraA07t31613Z
- BraA07t31902Z
- BraA08t33395Z
- BraA08t34918Z
- BraA09t41318Z

RNA biosynthesis > transcriptional regulation > transcription factor (LFY) (2):
BraA02t09114Z, BraA06t25798Z

RNA biosynthesis > transcriptional regulation > transcription factor (LIM) (13):
BraA04t18866Z, BraA05t19619Z, BraA05t19545Z, BraA08t35323Z, BraA10t42304Z, BraA09t40330Z, BraA09t42262Z, BraA03t11465Z, BraA04t15838Z, BraA03t11744Z, BraA09t40754Z, BraA04t16138Z, BraA06t23900Z

RNA biosynthesis > transcriptional regulation > bZIP  transcription factor superfamily (139):
- BraA09t40458Z
- BraA02t08694Z
- BraA03t15462Z
- BraA09t42013Z
- BraA10t42941Z
- BraA09t37481Z
- BraA09t37802Z
- BraA03t12908Z
- BraA08t32777Z
- BraA09t40851Z
- BraA07t30042Z
- BraA02t09302Z
- BraA04t16078Z
- BraA09t36547Z
- BraA10t44996Z
- BraA03t14231Z
- BraA02t07025Z
- BraA09t40536Z
- BraA06t26200Z
- BraA07t28114Z
- BraA06t26267Z
- BraA02t04899Z
- BraA04t18610Z
- BraA03t13271Z
- BraA09t41648Z
- BraA08t34195Z
- BraA07t29992Z
- BraA09t39758Z
- BraA03t13733Z
- BraA06t23879Z
- BraA03t11579Z
- BraA09t38067Z
- BraA03t11405Z
- BraA06t23578Z
- BraA05t22053Z
- BraA08t33382Z
- BraA06t23744Z
- BraA05t19148Z
- BraA07t28051Z
- BraA02t09332Z
- BraA05t19198Z
- BraA06t27494Z
- BraA04t16429Z
- BraA10t44940Z
- BraA08t34792Z
- BraA01t03735Z
- BraA09t40425Z
- BraA02t08400Z
- BraA05t19961Z
- BraA02t05014Z
- BraA01t00207Z
- BraA04t18561Z
- BraA08t35520Z
- BraA10t45183Z
- BraA06t26482Z
- BraA06t24156Z
- BraA08t34108Z
- BraA04t17235Z
- BraA04t18593Z
- BraA09t36754Z
- BraA02t06606Z
- BraA03t10062Z
- BraA01t03613Z
- BraA09t40420Z
- BraA04t17239Z
- BraA06t27687Z
- BraA06t26882Z
- BraA01t00427Z
- BraA05t19911Z
- BraA06t25286Z
- BraA09t36795Z
- BraA06t27617Z
- BraA04t17951Z
- BraA03t15373Z
- BraA02t08809Z
- BraA01t02948Z
- BraA09t36802Z
- BraA10t44387Z
- BraA08t32757Z
- BraA09t36819Z
- BraA04t18587Z
- BraA09t36357Z
- BraA03t11208Z
- BraA05t22508Z
- BraA07t30528Z
- BraA09t35856Z
- BraA09t39743Z
- BraA06t27753Z
- BraA10t42515Z
- BraA04t17233Z
- BraA08t34354Z
- BraA01t04221Z
- BraA06t26723Z
- BraA01t00377Z
- BraA07t30246Z
- BraA04t16229Z
- BraA02t08972Z
- BraA04t18194Z
- BraA01t01015Z
- BraA03t11507Z
- BraA09t38951Z
- BraA06t26135Z
- BraA09t41870Z
- BraA06t26749Z
- BraA09t35745Z
- BraA06t27188Z
- BraA01t00129Z
- BraA10t44987Z
- BraA01t00337Z
- BraA05t21102Z
- BraA10t44798Z
- BraA05t19283Z
- BraA09t36119Z
- BraA04t16091Z
- BraA08t35494Z
- BraA07t30417Z
- BraA05t22273Z
- BraA04t17238Z
- BraA09t38974Z
- BraA10t42733Z
- BraA05t20354Z
- BraA02t05296Z
- BraA08t33637Z
- BraA03t09711Z
- BraA08t33610Z
- BraA07t31634Z
- BraA06t24676Z
- BraA05t19219Z
- BraA02t05076Z
- BraA09t40213Z
- BraA01t01016Z
- BraA01t00264Z
- BraA05t19181Z
- BraA03t09655Z
- BraA03t13777Z
- BraA07t29972Z
- BraA09t37448Z
- BraA04t18270Z
- BraA05t21869Z

RNA biosynthesis > transcriptional regulation > transcription factor (HRT) (4):
BraA10t43502Z BraA05t19155Z BraA05t19157Z BraA01t01701Z

RNA biosynthesis > transcriptional regulation > transcription factor (PLATZ) (26):
- BraA01t00939Z
- BraA02t08039Z
- BraA02t08042Z
- BraA02t08253Z
- BraA03t13627Z
- BraA03t14172Z
- BraA04t15871Z
- BraA04t17691Z
- BraA06t24812Z
- BraA06t27285Z
- BraA06t27444Z
- BraA07t28748Z
- BraA07t29271Z
- BraA07t29560Z
- BraA07t30481Z
- BraA07t31753Z
- BraA08t32910Z
- BraA08t33079Z
- BraA08t33320Z
- BraA08t34849Z
- BraA09t36678Z
- BraA09t37852Z
- BraA09t38908Z
- BraA09t39047Z
- BraA09t39847Z
- BraA09t40718Z

RNA biosynthesis > transcriptional regulation > transcription factor (ULT) (3):
- BraA01t01895Z
- BraA03t14854Z
- BraA07t27786Z

RNA biosynthesis > transcriptional regulation > transcription factor (TIFY) (25):
BraA01t00550Z, BraA01t03714Z, BraA02t05602Z, BraA02t06736Z, BraA02t06848Z, BraA02t06999Z, BraA03t11175Z, BraA04t18154Z, BraA05t20050Z, BraA05t22024Z, BraA06t24487Z, BraA06t24642Z, BraA07t30553Z, BraA07t30736Z, BraA07t31274Z, BraA07t31603Z, BraA08t33764Z, BraA08t34423Z, BraA08t34931Z, BraA08t35024Z, BraA09t39160Z, BraA09t41326Z, BraA09t41412Z, BraA10t43991Z, BraA10t44561Z

RNA biosynthesis > transcriptional regulation > transcription factor (FRS/FRF) (17):
BraA01t01122Z, BraA01t03418Z, BraA02t08818Z, BraA03t10243Z, BraA03t11442Z, BraA03t11887Z, BraA04t18725Z, BraA05t20244Z, BraA05t20600Z, BraA05t20792Z, BraA05t21541Z, BraA05t22802Z, BraA06t23904Z, BraA07t30111Z, BraA07t31725Z, BraA08t33761Z, BraA09t40609Z

RNA biosynthesis > transcriptional regulation > transcription factor (SRS) (16):
- BraA01t00235Z
- BraA01t02278Z
- BraA02t05126Z
- BraA02t07038Z
- BraA03t15482Z
- BraA04t16240Z
- BraA04t17252Z
- BraA06t24702Z
- BraA07t28055Z
- BraA07t29480Z
- BraA07t30519Z
- BraA07t31643Z
- BraA09t39876Z
- BraA09t40199Z
- BraA09t41215Z
- BraA10t44613Z

RNA biosynthesis > transcriptional regulation > transcription factor (SAP) (1):
BraA04t16663Z

RNA biosynthesis > transcriptional regulation > transcription factor (HUA2) (5):
BraA02t09058Z, BraA03t13762Z, BraA04t15750Z, BraA07t30265Z, BraA10t44894Z

RNA biosynthesis > transcriptional regulation > transcription factor (DPB3) (3):
BraA06t27666Z, BraA06t23713Z, BraA09t41946Z

RNA biosynthesis > transcriptional regulation > NF-Y transcription factor complex (40):
BraA08t32168Z, BraA03t11821Z, BraA07t30645Z, BraA08t35399Z, BraA09t39120Z, BraA01t03875Z, BraA06t25961Z, BraA02t05134Z, BraA07t30053Z, BraA09t40100Z, BraA04t18314Z, BraA06t24990Z, BraA05t20036Z, BraA10t45029Z, BraA03t13107Z, BraA03t11406Z, BraA05t19696Z, BraA09t41909Z, BraA06t23795Z, BraA05t19013Z, BraA08t34801Z, BraA05t21667Z, BraA05t22172Z, BraA03t13350Z, BraA09t37918Z,
BraA03t09905Z, BraA10t44594Z, BraA09t41400Z, BraA09t39752Z, BraA09t37920Z, BraA01t04000Z, BraA02t08150Z, BraA09t36687Z, BraA05t20664Z, BraA06t23265Z, BraA01t04487Z, BraA06t23791Z, BraA03t13634Z, BraA03t12602Z, BraA02t06869Z

RNA biosynthesis > transcriptional regulation > B3  transcription factor superfamily (194):
BraA06t23499Z, BraA05t21901Z, BraA02t08313Z, BraA05t22332Z, BraA01t00623Z, BraA04t15797Z, BraA08t32314Z, BraA03t14758Z, BraA01t00621Z, BraA02t08485Z, BraA05t20115Z, BraA06t23498Z, BraA09t37387Z, BraA09t42065Z, BraA04t17955Z, BraA06t24044Z, BraA10t44006Z, BraA03t09625Z, BraA08t34901Z, BraA05t21903Z, BraA10t42685Z, BraA05t21162Z, BraA05t22397Z, BraA04t17847Z, BraA10t43845Z,
BraA01t01466Z, BraA09t39320Z, BraA06t23567Z, BraA06t26539Z, BraA07t29598Z, BraA09t38245Z, BraA09t39318Z, BraA09t38969Z, BraA01t01229Z, BraA03t11792Z, BraA02t08425Z, BraA07t31834Z, BraA03t13150Z, BraA06t23520Z, BraA09t42067Z, BraA08t34928Z, BraA05t22570Z, BraA05t19631Z, BraA01t02728Z, BraA07t30921Z, BraA05t22094Z, BraA09t40098Z, BraA08t33816Z, BraA08t32421Z, BraA03t11908Z,
BraA05t20317Z, BraA05t19096Z, BraA02t07437Z, BraA06t25051Z, BraA09t39321Z, BraA10t42727Z, BraA03t13149Z, BraA05t20426Z, BraA10t43372Z, BraA10t44204Z, BraA09t39137Z, BraA10t45061Z, BraA02t07486Z, BraA01t03542Z, BraA05t20932Z, BraA03t11929Z, BraA03t15231Z, BraA05t20971Z, BraA04t18782Z, BraA04t18257Z, BraA07t29840Z, BraA04t18691Z, BraA06t23475Z, BraA09t39322Z, BraA04t18506Z,
BraA08t34652Z, BraA05t20883Z, BraA03t15130Z, BraA10t43811Z, BraA02t05899Z, BraA01t00831Z, BraA04t17501Z, BraA03t15156Z, BraA06t25811Z, BraA01t00809Z, BraA01t03711Z, BraA04t17973Z, BraA06t27170Z, BraA01t03193Z, BraA09t39316Z, BraA04t18175Z, BraA08t33812Z, BraA07t29347Z, BraA02t07773Z, BraA03t15000Z, BraA03t14554Z, BraA04t18927Z, BraA07t31971Z, BraA01t04478Z, BraA09t35939Z,
BraA03t15364Z, BraA09t39844Z, BraA09t38062Z, BraA02t05898Z, BraA04t17500Z, BraA01t01650Z, BraA05t22275Z, BraA09t39315Z, BraA09t36823Z, BraA02t08937Z, BraA06t24814Z, BraA01t01293Z, BraA07t29013Z, BraA07t29077Z, BraA09t39319Z, BraA03t12849Z, BraA08t32899Z, BraA09t38112Z, BraA04t17871Z, BraA10t43812Z, BraA09t41010Z, BraA08t35669Z, BraA05t19630Z, BraA05t19632Z, BraA01t00751Z,
BraA09t40818Z, BraA09t41009Z, BraA03t13751Z, BraA02t07234Z, BraA03t13252Z, BraA05t20907Z, BraA02t09124Z, BraA06t27597Z, BraA09t41671Z, BraA03t12174Z, BraA05t20129Z, BraA02t08871Z, BraA08t35300Z, BraA01t00619Z, BraA06t24711Z, BraA04t17932Z, BraA01t03630Z, BraA09t35777Z, BraA09t37671Z, BraA06t24067Z, BraA07t30419Z, BraA02t05984Z, BraA09t39317Z, BraA03t11147Z, BraA04t18111Z,
BraA04t17499Z, BraA06t24650Z, BraA03t13204Z, BraA09t38109Z, BraA03t15133Z, BraA03t11041Z, BraA04t17946Z, BraA07t30226Z, BraA04t16716Z, BraA09t36402Z, BraA02t05740Z, BraA06t25084Z, BraA08t34407Z, BraA03t15405Z, BraA09t41014Z, BraA02t06600Z, BraA06t23543Z, BraA03t15128Z, BraA09t39289Z, BraA09t37534Z, BraA02t05424Z, BraA06t24424Z, BraA01t04177Z, BraA10t42366Z, BraA08t32420Z,
BraA05t19929Z, BraA01t03026Z, BraA01t03310Z, BraA09t38108Z, BraA05t19601Z, BraA05t22018Z, BraA04t17502Z, BraA09t36259Z, BraA05t20306Z, BraA09t39460Z, BraA05t22613Z, BraA02t09247Z, BraA06t27094Z, BraA03t10782Z, BraA03t10981Z, BraA02t05592Z, BraA03t12175Z, BraA03t13518Z, BraA03t11459Z

RNA biosynthesis > transcriptional regulation > GRF-GIF transcription factor complex (22):
BraA07t28420Z, BraA04t18847Z, BraA05t22356Z, BraA07t29817Z, BraA10t42351Z, BraA03t14567Z, BraA01t00128Z, BraA03t11941Z, BraA03t15606Z, BraA02t08814Z, BraA04t18282Z, BraA01t04007Z, BraA09t40058Z, BraA03t13005Z, BraA01t01486Z, BraA09t36133Z, BraA02t06157Z, BraA03t11261Z, BraA05t19896Z, BraA06t26715Z, BraA09t42234Z, BraA04t16362Z

RNA biosynthesis > transcriptional regulation > transcriptional repression (53):
BraSC36t46031Z, BraA06t26640Z, BraA03t15176Z, BraA07t30041Z, BraA06t24342Z, BraSC197t45806Z, BraA03t14788Z, BraA02t09129Z, BraA01t00571Z, BraA03t11156Z, BraA07t28614Z, BraA09t41288Z, BraA01t03234Z, BraA04t18027Z, BraA01t01632Z, BraA07t30794Z, BraA08t33765Z, BraA06t24170Z, BraA05t20231Z, BraA07t31146Z, BraA03t14675Z, BraA03t15193Z, BraA06t23896Z, BraA03t14676Z, BraA08t35327Z,
BraA09t41859Z, BraA09t41496Z, BraA07t30313Z, BraA01t03801Z, BraA02t08861Z, BraA06t26901Z, BraA01t01800Z, BraA09t36044Z, BraA01t02209Z, BraA05t22103Z, BraA03t13105Z, BraA01t00851Z, BraA03t12695Z, BraA08t33131Z, BraA09t36915Z, BraA01t04391Z, BraA01t00855Z, BraA07t27854Z, BraA10t45111Z, BraA02t08661Z, BraA09t39247Z, BraA08t34060Z, BraA01t00552Z, BraA03t14909Z, BraA03t12449Z,
BraA03t11086Z, BraA09t41643Z, BraA05t21101Z

RNA biosynthesis > transcriptional regulation > transcriptional co-activator (BET/GTE) (15):
- BraA02t06887Z
- BraA02t08026Z
- BraA03t09806Z
- BraA03t13981Z
- BraA05t20022Z
- BraA06t24518Z
- BraA06t26171Z
- BraA06t27058Z
- BraA08t35003Z
- BraA08t35514Z
- BraA09t35970Z
- BraA09t36472Z
- BraA09t41390Z
- BraA09t42040Z
- BraA10t42757Z

RNA biosynthesis > transcriptional regulation > transcriptional co-activator (P15) (3):
- BraA02t04973Z
- BraA03t12117Z
- BraA09t35757Z

RNA biosynthesis > transcriptional regulation > transcriptional co-regulator (Pirin) (7):
- BraA06t23515Z
- BraA05t19347Z
- BraA03t11611Z
- BraA04t15955Z
- BraA07t30101Z
- BraA09t40597Z
- BraA09t40593Z

RNA biosynthesis > transcriptional regulation > NIN-like  transcription factor superfamily (26):
BraA01t01473Z BraA07t29295Z BraA08t34954Z BraA07t31572Z BraA08t34866Z BraA04t18739Z BraA07t31727Z BraA09t36606Z BraA05t19369Z BraA07t29419Z BraA01t00286Z BraA03t14557Z BraA06t24770Z BraA06t27774Z BraA07t28189Z BraA10t44362Z BraA09t37109Z BraA02t06198Z BraA02t06977Z BraA03t11636Z BraA03t15419Z BraA10t43136Z BraA04t18741Z BraA07t30116Z BraA06t26348Z
BraA01t00314Z

RNA biosynthesis > transcriptional regulation > AP2/ERF  transcription factor superfamily (265):
BraA01t00072Z BraA01t00127Z BraA01t00167Z BraA01t00169Z BraA01t00391Z BraA01t00522Z BraA01t00899Z BraA01t00900Z BraA01t01448Z BraA01t01876Z BraA01t01891Z BraA01t01976Z BraA01t03303Z BraA01t03305Z BraA01t03502Z BraA01t03534Z BraA01t03812Z BraA01t03928Z BraA01t03987Z BraA01t04206Z BraA02t04848Z BraA02t04911Z BraA02t04925Z BraA02t05035Z BraA02t05089Z
BraA02t05159Z BraA02t05197Z BraA02t05382Z BraA02t05449Z BraA02t05458Z BraA02t05533Z BraA02t05741Z BraA02t06179Z BraA02t06266Z BraA02t06580Z BraA02t06600Z BraA02t06765Z BraA02t06777Z BraA02t06778Z BraA02t06856Z BraA02t07035Z BraA02t07201Z BraA02t07863Z BraA02t08107Z BraA02t08425Z BraA02t08430Z BraA02t08950Z BraA02t09100Z BraA02t09117Z BraA02t09273Z
BraA02t09293Z BraA03t09592Z BraA03t09675Z BraA03t09803Z BraA03t09958Z BraA03t10212Z BraA03t10219Z BraA03t10280Z BraA03t10815Z BraA03t10957Z BraA03t11018Z BraA03t11223Z BraA03t11266Z BraA03t11489Z BraA03t11556Z BraA03t11700Z BraA03t11845Z BraA03t12107Z BraA03t12847Z BraA03t13017Z BraA03t13070Z BraA03t13321Z BraA03t13847Z BraA03t13848Z BraA03t14108Z
BraA03t14541Z BraA03t14673Z BraA03t14761Z BraA03t14762Z BraA03t14828Z BraA03t14848Z BraA03t15201Z BraA03t15366Z BraA03t15556Z BraA03t15558Z BraA03t15609Z BraA03t15639Z BraA04t16026Z BraA04t16546Z BraA04t17304Z BraA04t17401Z BraA04t17557Z BraA04t17585Z BraA04t17926Z BraA04t18096Z BraA04t18213Z BraA04t18286Z BraA04t18532Z BraA04t18813Z BraA04t18818Z
BraA05t19145Z BraA05t19237Z BraA05t19475Z BraA05t19480Z BraA05t19587Z BraA05t19736Z BraA05t19940Z BraA05t20135Z BraA05t20371Z BraA05t20747Z BraA05t20878Z BraA05t20883Z BraA05t20907Z BraA05t21195Z BraA05t21304Z BraA05t21737Z BraA05t22108Z BraA05t22149Z BraA05t22246Z BraA05t22327Z BraA05t22616Z BraA06t23342Z BraA06t23468Z BraA06t23475Z BraA06t23498Z
BraA06t23499Z BraA06t23504Z BraA06t23520Z BraA06t24044Z BraA06t24069Z BraA06t24093Z BraA06t24316Z BraA06t24377Z BraA06t24649Z BraA06t25801Z BraA06t26092Z BraA06t26128Z BraA06t26129Z BraA06t26162Z BraA06t26520Z BraA06t26534Z BraA06t26564Z BraA06t27155Z BraA06t27170Z BraA06t27387Z BraA06t27388Z BraA07t28724Z BraA07t28725Z BraA07t28917Z BraA07t28918Z
BraA07t28932Z BraA07t29014Z BraA07t29170Z BraA07t29176Z BraA07t29403Z BraA07t29404Z BraA07t29418Z BraA07t29616Z BraA07t29889Z BraA07t30150Z BraA07t30205Z BraA07t30413Z BraA07t30525Z BraA07t30555Z BraA07t30662Z BraA07t30710Z BraA07t30722Z BraA07t30826Z BraA07t31337Z BraA07t31341Z BraA07t31414Z BraA07t31601Z BraA07t31641Z BraA07t31797Z BraA07t31852Z
BraA07t31979Z BraA08t32189Z BraA08t32232Z BraA08t32314Z BraA08t32599Z BraA08t32730Z BraA08t33297Z BraA08t33298Z BraA08t33651Z BraA08t33742Z BraA08t33980Z BraA08t33987Z BraA08t34027Z BraA08t34062Z BraA08t34063Z BraA08t34065Z BraA08t34245Z BraA08t34289Z BraA08t34515Z BraA08t34516Z BraA08t34540Z BraA08t34616Z BraA08t34652Z BraA08t34769Z BraA08t34929Z
BraA08t35084Z BraA08t35194Z BraA08t35196Z BraA09t36249Z BraA09t36264Z BraA09t36270Z BraA09t36390Z BraA09t36534Z BraA09t36598Z BraA09t36985Z BraA09t36988Z BraA09t37079Z BraA09t37120Z BraA09t37215Z BraA09t37651Z BraA09t37895Z BraA09t37897Z BraA09t38808Z BraA09t39278Z BraA09t39281Z BraA09t39300Z BraA09t39446Z BraA09t39460Z BraA09t39682Z BraA09t39733Z
BraA09t39800Z BraA09t40193Z BraA09t40253Z BraA09t40498Z BraA09t40704Z BraA09t40792Z BraA09t41252Z BraA09t41325Z BraA09t41518Z BraA09t41671Z BraA09t41699Z BraA09t41706Z BraA09t41723Z BraA09t42042Z BraA09t42122Z BraA09t42241Z BraA09t42278Z BraA10t42343Z BraA10t42501Z BraA10t42548Z BraA10t42742Z BraA10t43060Z BraA10t43061Z BraA10t43165Z BraA10t43810Z
BraA10t43956Z BraA10t44068Z BraA10t44164Z BraA10t44176Z BraA10t44255Z BraA10t44511Z BraA10t44550Z BraA10t44676Z BraA10t44711Z BraA10t44758Z BraA10t44957Z BraA10t44976Z BraA10t45121Z BraSC35t46006Z BraSC79t46687Z

RNA biosynthesis > transcriptional regulation > AHL transcription factor superfamily (54):
- BraA01t00302Z
- BraA01t00930Z
- BraA01t00943Z
- BraA01t01352Z
- BraA01t01355Z
- BraA01t01617Z
- BraA01t04518Z
- BraA01t04520Z
- BraA02t06286Z
- BraA02t07106Z
- BraA02t07587Z
- BraA02t08817Z
- BraA02t09149Z
- BraA03t10898Z
- BraA03t11141Z
- BraA03t11204Z
- BraA03t11604Z
- BraA03t11962Z
- BraA03t14166Z
- BraA03t14442Z
- BraA03t14447Z
- BraA03t14661Z
- BraA04t15835Z
- BraA04t16151Z
- BraA04t16448Z
- BraA04t17087Z
- BraA04t18090Z
- BraA04t18186Z
- BraA04t18698Z
- BraA04t18843Z
- BraA04t18870Z
- BraA05t19332Z
- BraA05t19516Z
- BraA05t19988Z
- BraA05t23037Z
- BraA06t24235Z
- BraA06t24799Z
- BraA06t25843Z
- BraA06t26712Z
- BraA07t29279Z
- BraA07t29930Z
- BraA07t30187Z
- BraA07t30483Z
- BraA07t31745Z
- BraA08t33322Z
- BraA08t34852Z
- BraA09t35692Z
- BraA09t36413Z
- BraA09t37020Z
- BraA09t37189Z
- BraA09t37847Z
- BraA09t40308Z
- BraA09t40765Z
- BraA10t43028Z

RNA biosynthesis > transcriptional regulation > transcription factor (TCX/CPP) (15):
- BraA01t02192Z
- BraA01t03374Z
- BraA01t03376Z
- BraA01t03854Z
- BraA03t12562Z
- BraA03t13438Z
- BraA03t14918Z
- BraA03t14923Z
- BraA04t16982Z
- BraA05t21481Z
- BraA05t21482Z
- BraA06t26561Z
- BraA07t27853Z
- BraA08t33947Z
- BraA09t36251Z
